Methionine Metabolism in Thioalkalivibrio thiocyanodenitrificans ARhD 1
Subsystem of EMBL GEMs Thioalkalivibrio thiocyanodenitrificans ARhD 1, a genome-scale metabolic model of Thioalkalivibrio thiocyanodenitrificans ARhD 1. It holds 12 reactions and 13 genes.
The model file names no subsystems; reactions are grouped by the subsystem or pathway that their identifiers have in BiGG, VMH, KEGG or MetaCyc, so a group may be only a fragment of its pathway.

- S-Adenosyl-L-homocysteine + H2O <=> Adenosine + L-Homocysteine in the cytosol. Adenosylhomocysteinase (EC 3.3.1.1), encoded by WP_026186195.1.
- 5-Methyltetrahydrofolate + L-Homocysteine => H+ + L-Methionine + 5,6,7,8-Tetrahydrofolate in the cytosol. Methionine synthase (EC 2.1.1.13), encoded by WP_018232494.1 or WP_018233477.1.
- ATP + H2O + L-Methionine => S-Adenosyl-L-methionine + Phosphate + Diphosphate in the cytosol. Methionine adenosyltransferase (EC 2.5.1.6), encoded by WP_018231115.1 or WP_018232698.1.
- H2O + L-Methionine => 2-Oxobutanoate + Ammonium + Methanethiol in the cytosol. Methionine g lyase (EC 4.4.1.11), encoded by WP_018234022.1.
- Hydrogen peroxide + L-Methionine => H2O + L-Methionine Sulfoxide in the cytosol. Methionine oxidation (spontaneous), spontaneous (no gene).
- L-Methionine Sulfoxide + Reduced thioredoxin => H2O + L-Methionine + Oxidized thioredoxin in the cytosol. L-methionine-S-oxide reductase (EC 1.8.4.14), encoded by WP_018232458.1 or (WP_018233027.1 and WP_018233089.1) or (WP_018233027.1 and WP_018233560.1).
- Hydrogen peroxide + L-Methionine => H2O + L-methionine-R-sulfoxide in the cytosol. Methionine oxidation 2 (spontaneous), spontaneous (no gene).
- L-methionine-R-sulfoxide + Reduced thioredoxin => H2O + L-Methionine + Oxidized thioredoxin in the cytosol. L-methionine-R-sulfoxide reductase (EC 1.8.4.14), encoded by WP_018232458.1 or WP_018233869.1 or (WP_018232458.1 and WP_018233089.1) or (WP_018232458.1 and WP_018233560.1).
- 5-Methyltetrahydrofolate + L-Homocysteine => L-Methionine + 5,6,7,8-Tetrahydrofolate in the cytosol. METS (EC 2.1.1.13), encoded by WP_018232494.1 or WP_018233477.1.
- Acetyl-CoA + L-Homoserine <=> CoA + O Acetyl L homoserine in the cytosol. Homoserine O trans acetylase (EC 2.3.1.31), no gene assigned.
- Hydrogen sulfide + O Acetyl L homoserine => Acetate + H+ + L-Homocysteine in the cytosol. O acetylhomoserine  thiol  lyase (EC 2.5.1.49), encoded by WP_018233697.1.
- L-Homoserine + Succinyl-CoA => CoA + O-Succinyl-L-homoserine in the cytosol. Homoserine O-succinyltransferase (EC 2.3.1.46), encoded by WP_018232631.1.

Genes: WP_026186195.1, WP_018233697.1, WP_018232631.1, WP_018231115.1, WP_018232698.1, WP_018234022.1, WP_018232494.1, WP_018233477.1, WP_018232458.1, WP_018233027.1, WP_018233089.1, WP_018233560.1, WP_018233869.1